Organism: Catharanthus roseus
Source: CroseusCyc enzyme list, placed on PMN pathways by enzyme name (computationally predicted pathway/genome database)

Reaction steps:
1. an acetoacetyl-[acp] + NADPH + H+ => a (3R)-3-hydroxybutanoyl-[acp] + NADP+ (EC 1.1.1.100)
   no enzyme is linked to this step in the database
2. a (3R)-3-hydroxybutanoyl-[acp] => H2O + a (2E)-but-2-enoyl-[acp] (EC 4.2.1.59)
   no enzyme is linked to this step in the database
3. a (2E)-but-2-enoyl-[acp] + NADH + H+ => a butanoyl-[acp] + NAD+ (EC 1.3.1.9)
   no enzyme is linked to this step in the database
4. a butanoyl-[acp] + a malonyl-[acp] + H+ => a 3-oxohexanoyl-[acp] + CO2 + a soluble [acyl-carrier protein] (EC 2.3.1.179, 2.3.1.41)
   no enzyme is linked to this step in the database
5. a 3-oxohexanoyl-[acp] + NADPH + H+ => a (3R)-3-hydroxyhexanoyl-[acp] + NADP+ (EC 1.1.1.100)
   no enzyme is linked to this step in the database
6. a (3R)-3-hydroxyhexanoyl-[acp] => a (2E)-hex-2-enoyl-[acp] + H2O (EC 4.2.1.59)
   no enzyme is linked to this step in the database
7. a (2E)-hex-2-enoyl-[acp] + NADH + H+ => a hexanoyl-[acp] + NAD+ (EC 1.3.1.9)
   no enzyme is linked to this step in the database
8. a hexanoyl-[acp] + a malonyl-[acp] + H+ => a 3-oxooctanoyl-[acp] + CO2 + a soluble [acyl-carrier protein] (EC 2.3.1.179, 2.3.1.41)
   no enzyme is linked to this step in the database
9. a 3-oxooctanoyl-[acp] + NADPH + H+ => a (3R)-3-hydroxyoctanoyl-[acp] + NADP+ (EC 1.1.1.100)
   no enzyme is linked to this step in the database
10. a (3R)-3-hydroxyoctanoyl-[acp] => a (2E)-oct-2-enoyl-[acp] + H2O (EC 4.2.1.59)
   no enzyme is linked to this step in the database
11. a (2E)-oct-2-enoyl-[acp] + NADH + H+ => an octanoyl-[acp] + NAD+ (EC 1.3.1.9)
   no enzyme is linked to this step in the database
12. an octanoyl-[acp] + a malonyl-[acp] + H+ => a 3-oxodecanoyl-[acp] + CO2 + a soluble [acyl-carrier protein] (EC 2.3.1.179, 2.3.1.41)
   no enzyme is linked to this step in the database
13. a 3-oxodecanoyl-[acp] + NADPH + H+ => a (3R)-3-hydroxydecanoyl-[acp] + NADP+ (EC 1.1.1.100)
   no enzyme is linked to this step in the database
14. a (3R)-3-hydroxydecanoyl-[acp] => a (2E)-dec-2-enoyl-[acp] + H2O (EC 4.2.1.59)
   no enzyme is linked to this step in the database
15. a (2E)-dec-2-enoyl-[acp] + NADH + H+ => a decanoyl-[acp] + NAD+ (EC 1.3.1.9)
   no enzyme is linked to this step in the database
16. a decanoyl-[acp] + a malonyl-[acp] + H+ => a 3-oxododecanoyl-[acp] + CO2 + a soluble [acyl-carrier protein] (EC 2.3.1.179, 2.3.1.41)
   no enzyme is linked to this step in the database
17. a 3-oxododecanoyl-[acp] + NADPH + H+ => a (3R)-3-hydroxydodecanoyl-[acp] + NADP+ (EC 1.1.1.100)
   no enzyme is linked to this step in the database
18. a (3R)-3-hydroxydodecanoyl-[acp] => a (2E)-dodec-2-enoyl-[acp] + H2O (EC 4.2.1.59)
   no enzyme is linked to this step in the database
19. a (2E)-dodec-2-enoyl-[acp] + NADH + H+ => a dodecanoyl-[acp] + NAD+ (EC 1.3.1.9)
   no enzyme is linked to this step in the database
20. a dodecanoyl-[acp] + a malonyl-[acp] + H+ => a 3-oxotetradecanoyl-[acp] + CO2 + a soluble [acyl-carrier protein] (EC 2.3.1.41, 2.3.1.179)
   no enzyme is linked to this step in the database
21. a 3-oxotetradecanoyl-[acp] + NADPH + H+ => a (3R)-3-hydroxytetradecanoyl-[acp] + NADP+ (EC 1.1.1.100)
   no enzyme is linked to this step in the database
22. a (3R)-3-hydroxytetradecanoyl-[acp] => a (2E)-tetradec-2-enoyl-[acp] + H2O (EC 4.2.1.59)
   no enzyme is linked to this step in the database
23. a (2E)-tetradec-2-enoyl-[acp] + NADH + H+ => a myristoyl-[acp] + NAD+ (EC 1.3.1.9)
   no enzyme is linked to this step in the database
24. a myristoyl-[acp] + a malonyl-[acp] + H+ => a 3-oxohexadecanoyl-[acp] + CO2 + a soluble [acyl-carrier protein] (EC 2.3.1.179, 2.3.1.41)
   no enzyme is linked to this step in the database
25. a 3-oxohexadecanoyl-[acp] + NADPH + H+ => a (3R)-3-hydroxyhexadecanoyl-[acp] + NADP+ (EC 1.1.1.100)
   no enzyme is linked to this step in the database
26. a (3R)-3-hydroxyhexadecanoyl-[acp] => H2O + a (2E)-hexadec-2-enoyl-[acp] (EC 4.2.1.59)
   no enzyme is linked to this step in the database
27. a (2E)-hexadec-2-enoyl-[acp] + NADH + H+ => a palmitoyl-[acp] + NAD+ (EC 1.3.1.9)
   no enzyme is linked to this step in the database
28. a palmitoyl-[acp] + H2O => palmitate + a soluble [acyl-carrier protein] + H+ (EC 3.1.2.14)
   no enzyme is linked to this step in the database
29. palmitate + coenzyme A + ATP => palmitoyl-CoA + diphosphate + AMP (EC 6.2.1.3)
   enzyme: palmitate-CoA ligase, encoded by CRO_123735, CRO_108337, CRO_124997, CRO_103601, CRO_124649, CRO_124135, CRO_110806, CRO_130158
30. a dodecanoyl-[acp] + H2O => a soluble [acyl-carrier protein] + laurate + H+ (EC 3.1.2.21)
   no enzyme is linked to this step in the database
   follows step 19
31. laurate + coenzyme A + ATP => lauroyl-CoA + diphosphate + AMP (EC 6.2.1.2, 6.2.1.3)
   no enzyme is linked to this step in the database

Genes (8): CRO_123735, CRO_108337, CRO_124997, CRO_103601, CRO_124649, CRO_124135, CRO_110806, CRO_130158

Pathway name: palmitate biosynthesis II (bacteria and plants)

Identifier: PWY-5971
Synonyms: palmitate biosynthesis II (bacteria and plant cytoplasm)
Pathway class: Palmitate Biosynthesis
Part of: superpathway of fatty acid biosynthesis II (plant)
Linked pathways: an acetoacetyl-[acp] -> fatty acid biosynthesis initiation I; an octanoyl-[acp] -> lipoate biosynthesis and incorporation I; a (2E)-dec-2-enoyl-[acp] -> (5Z)-dodecenoate biosynthesis I; a (3R)-3-hydroxytetradecanoyl-[acp] -> lipid IVA biosynthesis
Evidence in the reference record: experimental

Summary (from the reference record of this pathway):
Palmitate is one of the most common saturated fatty acids found in animals and plants. It was discovered by Edmond Frémy in 1840 in saponified palm oil, of which it is a major component, and was named "palmitique". Palmitate is synthesized by stepwise condensation of C2 units to a growing acyl chain. Each elongation cycle results in the addition of two carbons to the acyl chain, and consists of four separate reactions. The first step is the condensation of a C2 unit with the nascent [acp]-bound acyl, forming a beta-ketoacyl-[acp] and CO2. This step is followed by reduction to a (3R)-3-hydroxyacyl-[acp], dehydration to a trans-delta2-enoyl-acyl-[acp], and a final reduction to form the elongated fatty acid-[acp]. This chain of event repeats itself several times, until the final product, palmitoyl-[acp], is formed. In plants, condensing enzyme KASI catalyzes the elongation cycle from C4 to C16 carbon length, and uses malonyl-ACP as the donor of C2 units. On the other hand, animals and lower eukaryotes such as yeast use malonyl-CoA as the C2 donor. Palmitoyl-[acp] is further extended to stearoyl-[acp] (see stearate biosynthesis II (bacteria and plants)) by condensing enzyme KASII. Additional specific condensing enzymes are required for further chain elongation to synthesize very long chain fatty acids (see very long chain fatty acid biosynthesis I).
